Organism: Dendrosporobacter quercicolus. Proteins placed by automatic annotation (unreviewed entries).

Sub-pathway: (R)-pantoate from 3-methyl-2-oxobutanoate
Step 1 of 2: 3-methyl-2-oxobutanoate hydroxymethyltransferase (EC 2.1.2.11). Genes: panB (SAMN04488502_103136, A0A1G9RXS4)
  (6R)-5,10-methylene-5,6,7,8-tetrahydrofolate + 3-methyl-2-oxobutanoate + H2O = 2-dehydropantoate + (6S)-5,6,7,8-tetrahydrofolate [RHEA:11824]
Step 2 of 2: 2-dehydropantoate 2-reductase (EC 1.1.1.169). Genes: SAMN04488502_103137 (A0A1G9RX94)
  (R)-pantoate + NADP(+) = 2-dehydropantoate + NADPH + H(+) [RHEA:16233]

Sub-pathway: beta-alanine from L-aspartate
Step 1 of 1: aspartate 1-decarboxylase (EC 4.1.1.11). Genes: panD (SAMN04488502_106131, A0A1G9V0Z2)
  L-aspartate + H(+) = beta-alanine + CO2 [RHEA:19497]

Sub-pathway: (R)-pantothenate from (R)-pantoate and beta-alanine
Step 1 of 1: pantoate--beta-alanine ligase (AMP-forming) (EC 6.3.2.1). Genes: panC (SAMN04488502_106130, A0A1G9V0U9)
  (R)-pantoate + beta-alanine + ATP = (R)-pantothenate + AMP + diphosphate + H(+) [RHEA:10912]

Pathway: (R)-pantothenate biosynthesis (cofactor biosynthesis) in Dendrosporobacter quercicolus.
